Organism: Kushneria indalinina DSM 14324. Proteins placed by automatic annotation (unreviewed entries).

Other members. Genes: lspA (C8D72_1376, A0A3D9DV47)

Pathway: lipoprotein biosynthesis (signal peptide cleavage) (protein modification) in Kushneria indalinina DSM 14324.
